Organism: Brucella ovis ATCC 25840. Proteins placed by automatic annotation (unreviewed entries).

Other members. Genes: betI (BOV_0555, A0A0H3AT68)

Pathway: betaine biosynthesis via choline pathway (amine and polyamine biosynthesis) in Brucella ovis ATCC 25840.
